# Riboflavin metabolism - Halomonas qinghailakensis
KEGG pathway hqn00740
Organism: Halomonas qinghailakensis (Prokaryotes > Bacteria > other Gammaproteobacteria > Halomonas)
Projected from a reference pathway through KEGG orthologs, so not all of it need apply to this organism.
Only part of this genome's gene assignments is listed here.
Class: Metabolism > Metabolism of cofactors and vitamins

Riboflavin biosynthesis, plants and bacteria, GTP => riboflavin/FMN/FAD (module M00125, complete in this genome)
(1) GTP => 2,5-Diamino-6-(5-phospho-D-ribosylamino)pyrimidin-4(3H)-one. GTP + 4 H2O <=> Formate + 2,5-Diamino-6-(5-phospho-D-ribosylamino)pyrimidin-4(3H)-one + 2 Orthophosphate (R00425, EC 3.5.4.25). Catalysed by GTP cyclohydrolase II: ribA (M0220_03120), ribA (M0220_09120); 3,4-dihydroxy 2-butanone 4-phosphate synthase / GTP cyclohydrolase II: ribBA (M0220_13155).
(2) 2,5-Diamino-6-(5-phospho-D-ribosylamino)pyrimidin-4(3H)-one => 5-Amino-6-(5'-phosphoribosylamino)uracil. 2,5-Diamino-6-(5-phospho-D-ribosylamino)pyrimidin-4(3H)-one + H2O <=> 5-Amino-6-(5'-phosphoribosylamino)uracil + Ammonia (R03459, EC 3.5.4.26). Catalysed by diaminohydroxyphosphoribosylaminopyrimidine deaminase / 5-amino-6-(5-phosphoribosylamino)uracil reductase: ribD (M0220_13150).
(3) 5-Amino-6-(5'-phosphoribosylamino)uracil => 5-Amino-6-(5'-phospho-D-ribitylamino)uracil. 5-Amino-6-(5'-phospho-D-ribitylamino)uracil + NADP+ <=> 5-Amino-6-(5'-phosphoribosylamino)uracil + NADPH + H+ (R03458, EC 1.1.1.193). Catalysed by diaminohydroxyphosphoribosylaminopyrimidine deaminase / 5-amino-6-(5-phosphoribosylamino)uracil reductase: ribD.
(4) 5-Amino-6-(5'-phospho-D-ribitylamino)uracil => 5-Amino-6-(1-D-ribitylamino)uracil. Reaction R07280.
(5) New starting compound: D-Ribulose 5-phosphate => L-3,4-Dihydroxybutan-2-one 4-phosphate. D-Ribulose 5-phosphate <=> L-3,4-Dihydroxybutan-2-one 4-phosphate + Formate (R07281, EC 4.1.99.12). Catalysed by 3,4-dihydroxy 2-butanone 4-phosphate synthase / GTP cyclohydrolase II: ribBA.
(6) 5-Amino-6-(1-D-ribitylamino)uracil + L-3,4-Dihydroxybutan-2-one 4-phosphate => 6,7-Dimethyl-8-(D-ribityl)lumazine. 5-Amino-6-(1-D-ribitylamino)uracil + L-3,4-Dihydroxybutan-2-one 4-phosphate <=> 6,7-Dimethyl-8-(D-ribityl)lumazine + 2 H2O + Orthophosphate (R04457, EC 2.5.1.78). Catalysed by 6,7-dimethyl-8-ribityllumazine synthase: ribE (M0220_13160).
(7) 6,7-Dimethyl-8-(D-ribityl)lumazine => Riboflavin. Reaction R00066.
(8) Riboflavin => FMN. Reaction R00549.
(9) FMN => FAD. Reaction R00161.

Further reactions
* Reduced FMN => Dimethylbenzimidazole. Reduced FMN + Oxygen <=> Dimethylbenzimidazole + D-Erythrose 4-phosphate + H2O (R09083, EC 1.13.11.79). Catalysed by 5,6-dimethylbenzimidazole synthase: bluB (M0220_12250).
* Prenol => Dimethylallyl phosphate. Prenol + ATP <=> Dimethylallyl phosphate + ADP (R12897, EC 2.7.1.-). Catalysed by hydroxyethylthiazole kinase: thiM (M0220_06600).

Modules complete in this genome
* Riboflavin biosynthesis, plants and bacteria, GTP => riboflavin/FMN/FAD (M00125)
